Myo-inositol degradation into acetyl-CoA in Mitsuokella jalaludinii

Class: Polyol metabolism. Proteins placed by automatic annotation (unreviewed entries).

Sub-pathway: acetyl-CoA from myo-inositol
Step 1 of 7: inositol 2-dehydrogenase (EC 1.1.1.18); D-chiro-inositol 1-dehydrogenase (EC 1.1.1.369). Genes: iolG (ERS852385_01430, A0A173ZYW2)
  myo-inositol + NAD(+) = scyllo-inosose + NADH + H(+) [RHEA:16949]
  1D-chiro-inositol + NAD(+) = scyllo-inosine + NADH + H(+) [RHEA:25832]
Step 2 of 7: myo-inosose-2 dehydratase (EC 4.2.1.44). Genes: iolE_1 (ERS852385_01013, A0A173YNA8)
  scyllo-inosose = 3D-3,5/4-trihydroxycyclohexane-1,2-dione + H2O [RHEA:14065]
Step 5 of 7: 5-dehydro-2-deoxygluconokinase (EC 2.7.1.92). Genes: iolC (ERS852385_01016, A0A173YSC2)
  5-dehydro-2-deoxy-D-gluconate + ATP = 6-phospho-5-dehydro-2-deoxy-D-gluconate + ADP + H(+) [RHEA:13497]
